Organism: Aspergillus carbonarius ITEM 5010. Proteins placed by automatic annotation (unreviewed entries).

Other members. Genes: ASPCADRAFT_205029 (A0A1R3RTG3)

Pathway: iron-sulfur cluster biosynthesis (cofactor biosynthesis) in Aspergillus carbonarius ITEM 5010.
